Organism: Cenchrus purpureus
Source: MapMan bin assignment (PLAZA 5.0)

Genes assigned to this bin (2):
- GWHGAORA025692
- GWHGAORA061198

MapMan bin: RNA biosynthesis > RNA polymerase II-dependent transcription > transcription termination > R-loop removal > plastidial DNA:RNA hybrid helicase (RHON1)
Identifier: 15.3.6.2.4
Parent bin: RNA biosynthesis > RNA polymerase II-dependent transcription > transcription termination > R-loop removal
